Organism: Nocardioides pocheonensis. Proteins placed by automatic annotation (unreviewed entries).

Member: beta-ketoacyl-[acyl-carrier-protein] synthase III (EC 2.3.1.180). Genes: fabH (EFL26_13585, A0A3N0GNB8)
  malonyl-[ACP] + acetyl-CoA + H(+) = 3-oxobutanoyl-[ACP] + CO2 + CoA [RHEA:12080]
Member: 3-oxoacyl-[acyl-carrier-protein] reductase (EC 1.1.1.100). Genes: fabG (EFL26_15265, A0A3N0GP70)
  a (3R)-hydroxyacyl-[ACP] + NADP(+) = a 3-oxoacyl-[ACP] + NADPH + H(+) [RHEA:17397]
Member: beta-ketoacyl-[acyl-carrier-protein] synthase I (EC 2.3.1.41); beta-ketoacyl-[acyl-carrier-protein] synthase II (EC 2.3.1.179). Genes: EFL26_13575 (A0A3N0GNC6)
  a fatty acyl-[ACP] + malonyl-[ACP] + H(+) = a 3-oxoacyl-[ACP] + holo-[ACP] + CO2 [RHEA:22836]
  (9Z)-hexadecenoyl-[ACP] + malonyl-[ACP] + H(+) = 3-oxo-(11Z)-octadecenoyl-[ACP] + holo-[ACP] + CO2 [RHEA:55040]
Other members. Genes: acpP (EFL26_13580, A0A3N0GNB6)

Pathway: fatty acid biosynthesis (lipid metabolism) in Nocardioides pocheonensis.
